# RPL23A
Organism: Homo sapiens
Evidence: text mining, prediction, high-throughput screens or automatic expansion of pathway diagrams; not curated as such by hand
Identifier: P62750
Protein name: Large ribosomal subunit protein uL23

Text-mined or predicted regulation:
1. Transcription factors without a cited paper, each regulates transcription of RPL23A: BCL3, BRCA1, FOXA1, GTF2B, MAX, MYC, NFKB1, SIX5, SMARCA4, TAF1, TBP, YY1, ZBTB33 [ENCODE-proximal]; CEBPA, EGR1, STAT1 [PAZAR, DoRothEA confidence D]; EP300 [ENCODE-distal]; ETS1 [ENCODE-proximal, PAZAR, DoRothEA confidence D]; FOS [HOCOMOCO, PAZAR, DoRothEA confidence C]; SP4 [ReMap, DoRothEA confidence D]